Organism: Setaria italica
Source: PlantRegMap (part 1 of 3)
Method: promoter scan with the factor's binding motif, no further support

Genes with the motif in their promoter (4413):
Seita.4G284900, Seita.9G532600, Seita.8G170600, Seita.5G406300, Seita.3G085000, Seita.8G212100, Seita.3G002800, Seita.9G215700, Seita.1G353800, Seita.2G445400, Seita.4G208300, Seita.9G096800, Seita.3G303000, Seita.5G193600, Seita.2G169000, Seita.1G072400, Seita.5G006900, Seita.3G354600, Seita.1G276700, Seita.9G385100, Seita.2G279100, Seita.4G061400, Seita.7G073300, Seita.2G312500, Seita.3G341600,
Seita.1G239500, Seita.1G115200, Seita.7G314900, Seita.5G463300, Seita.4G219700, Seita.9G225700, Seita.2G074300, Seita.J004100, Seita.5G066800, Seita.7G166000, Seita.2G332100, Seita.3G277400, Seita.5G203500, Seita.3G137200, Seita.3G257600, Seita.3G409200, Seita.5G464400, Seita.7G085500, Seita.9G324200, Seita.9G294800, Seita.9G395800, Seita.J024500, Seita.1G023700, Seita.1G170800, Seita.3G324300,
Seita.4G181400, Seita.3G277700, Seita.8G239500, Seita.9G346900, Seita.9G229700, Seita.4G217700, Seita.2G379800, Seita.1G052000, Seita.5G188700, Seita.6G225000, Seita.6G010600, Seita.4G022100, Seita.1G031000, Seita.1G206300, Seita.4G206300, Seita.1G240600, Seita.4G184300, Seita.5G119500, Seita.9G017500, Seita.1G215700, Seita.7G173100, Seita.5G090700, Seita.8G102100, Seita.1G335600, Seita.9G306300,
Seita.4G253500, Seita.4G111600, Seita.4G221600, Seita.9G451400, Seita.8G228300, Seita.5G048800, Seita.9G128000, Seita.5G342100, Seita.9G017900, Seita.8G137300, Seita.5G077500, Seita.3G005800, Seita.6G131700, Seita.5G377100, Seita.3G131000, Seita.1G258600, Seita.6G238900, Seita.9G538300, Seita.7G203600, Seita.6G065800, Seita.3G148400, Seita.8G121500, Seita.3G319800, Seita.9G393800, Seita.8G207500,
Seita.5G214800, Seita.6G027800, Seita.3G033000, Seita.2G127800, Seita.1G258100, Seita.9G331500, Seita.6G207600, Seita.1G232100, Seita.1G075000, Seita.4G071600, Seita.5G446200, Seita.2G184700, Seita.6G041800, Seita.7G132600, Seita.1G343100, Seita.3G333000, Seita.9G291300, Seita.8G181400, Seita.1G026900, Seita.4G014700, Seita.2G194800, Seita.9G527000, Seita.3G386100, Seita.5G086300, Seita.9G344900,
Seita.6G154000, Seita.5G462400, Seita.8G137400, Seita.6G118100, Seita.5G294800, Seita.3G284500, Seita.1G249000, Seita.3G229200, Seita.6G060600, Seita.9G066100, Seita.6G075500, Seita.4G226400, Seita.2G079400, Seita.5G344000, Seita.7G094900, Seita.3G057900, Seita.9G527700, Seita.8G129700, Seita.5G026000, Seita.2G437200, Seita.4G131600, Seita.7G061200, Seita.7G208300, Seita.9G245200, Seita.9G144200,
Seita.5G210900, Seita.2G123900, Seita.8G078300, Seita.4G033600, Seita.6G186700, Seita.7G171300, Seita.1G203800, Seita.4G095300, Seita.5G245100, Seita.9G168200, Seita.6G175000, Seita.8G070100, Seita.9G412300, Seita.3G299500, Seita.3G122500, Seita.3G382600, Seita.8G054200, Seita.4G223700, Seita.7G222900, Seita.5G424300, Seita.3G097200, Seita.1G111000, Seita.2G085500, Seita.9G164100, Seita.2G316000,
Seita.6G006200, Seita.4G073900, Seita.1G119600, Seita.3G178400, Seita.5G230900, Seita.9G529800, Seita.6G138900, Seita.2G089000, Seita.1G115500, Seita.3G023400, Seita.9G156700, Seita.3G261700, Seita.5G037600, Seita.2G073600, Seita.7G321900, Seita.J025000, Seita.1G374700, Seita.7G251900, Seita.9G316800, Seita.2G220100, Seita.4G047500, Seita.1G150500, Seita.2G027400, Seita.2G333500, Seita.9G281600,
Seita.7G245400, Seita.3G344000, Seita.9G021500, Seita.7G128700, Seita.9G212600, Seita.9G466800, Seita.6G235700, Seita.3G186800, Seita.2G148700, Seita.9G191700, Seita.2G338400, Seita.8G170800, Seita.9G053100, Seita.8G177900, Seita.1G251200, Seita.2G321300, Seita.6G019900, Seita.2G403600, Seita.7G196500, Seita.3G127000, Seita.5G014200, Seita.6G086300, Seita.2G232400, Seita.9G045200, Seita.2G073300,
Seita.7G111300, Seita.1G307700, Seita.1G236900, Seita.2G072200, Seita.9G055900, Seita.9G337300, Seita.9G203100, Seita.3G129000, Seita.5G326500, Seita.1G369300, Seita.3G019800, Seita.9G405900, Seita.7G176400, Seita.6G035500, Seita.9G522700, Seita.2G207200, Seita.6G003600, Seita.1G371800, Seita.2G002900, Seita.6G201000, Seita.9G426700, Seita.2G165800, Seita.2G392400, Seita.6G201600, Seita.3G371500,
Seita.3G263600, Seita.4G092800, Seita.7G314700, Seita.5G089500, Seita.2G146400, Seita.4G037500, Seita.2G197100, Seita.6G237900, Seita.1G185000, Seita.9G242700, Seita.2G240800, Seita.4G114500, Seita.8G189000, Seita.3G334300, Seita.7G003100, Seita.4G162700, Seita.7G276300, Seita.2G130700, Seita.8G075800, Seita.4G051500, Seita.1G311300, Seita.3G323100, Seita.9G310800, Seita.7G172000, Seita.3G376900,
Seita.9G572100, Seita.3G310600, Seita.1G329000, Seita.4G292500, Seita.2G397600, Seita.9G234500, Seita.5G262800, Seita.9G450400, Seita.5G140300, Seita.8G063300, Seita.9G482700, Seita.5G384400, Seita.8G222000, Seita.4G292000, Seita.7G115100, Seita.1G171400, Seita.3G173400, Seita.5G296200, Seita.2G232300, Seita.7G305000, Seita.2G264400, Seita.4G223800, Seita.6G076400, Seita.7G160900, Seita.9G546100,
Seita.3G334600, Seita.3G110500, Seita.7G127100, Seita.1G123800, Seita.5G362200, Seita.9G508100, Seita.1G298500, Seita.7G091600, Seita.J024300, Seita.6G027500, Seita.4G199900, Seita.4G262000, Seita.6G076100, Seita.9G145800, Seita.3G095900, Seita.9G502500, Seita.5G071900, Seita.5G209800, Seita.7G023200, Seita.6G066700, Seita.1G353700, Seita.4G121600, Seita.3G371300, Seita.5G128900, Seita.3G035700,
Seita.8G213500, Seita.5G461700, Seita.3G377900, Seita.8G232300, Seita.4G126700, Seita.3G019200, Seita.4G048200, Seita.5G459400, Seita.5G252700, Seita.7G333600, Seita.2G261600, Seita.4G014200, Seita.5G298700, Seita.7G089400, Seita.8G164000, Seita.9G111200, Seita.5G306200, Seita.3G343800, Seita.8G129900, Seita.7G154500, Seita.1G065400, Seita.9G149700, Seita.1G091600, Seita.9G109100, Seita.4G267100,
Seita.9G057100, Seita.1G121700, Seita.7G008300, Seita.3G056500, Seita.9G201100, Seita.4G242900, Seita.2G432500, Seita.7G076500, Seita.3G172900, Seita.5G102200, Seita.5G188900, Seita.7G322600, Seita.7G205900, Seita.9G476600, Seita.4G257300, Seita.9G000300, Seita.4G168200, Seita.5G016800, Seita.8G006800, Seita.1G020400, Seita.9G366800, Seita.7G066200, Seita.3G335900, Seita.2G194700, Seita.4G190600,
Seita.2G397500, Seita.9G362400, Seita.2G045900, Seita.8G250300, Seita.6G019700, Seita.5G204100, Seita.9G158200, Seita.4G256800, Seita.J027400, Seita.6G200200, Seita.9G236700, Seita.5G276000, Seita.6G084500, Seita.2G330300, Seita.1G317300, Seita.9G337800, Seita.6G210200, Seita.9G226500, Seita.8G223100, Seita.8G033200, Seita.6G026200, Seita.4G053300, Seita.2G000800, Seita.2G074100, Seita.3G399000,
Seita.8G160300, Seita.2G416700, Seita.3G388100, Seita.8G150100, Seita.3G366600, Seita.2G025400, Seita.1G274600, Seita.8G191000, Seita.3G061100, Seita.9G340200, Seita.7G326000, Seita.9G427500, Seita.9G017400, Seita.4G245500, Seita.3G005000, Seita.9G276200, Seita.2G052100, Seita.5G129400, Seita.6G101700, Seita.6G020400, Seita.4G168400, Seita.3G081600, Seita.2G164600, Seita.8G149600, Seita.8G163500,
Seita.2G373400, Seita.8G197300, Seita.1G064500, Seita.2G206300, Seita.1G039300, Seita.9G336800, Seita.2G369200, Seita.1G204300, Seita.9G289400, Seita.4G054600, Seita.3G108200, Seita.2G442900, Seita.9G532100, Seita.7G185800, Seita.9G177300, Seita.3G357300, Seita.9G070400, Seita.8G015800, Seita.9G110900, Seita.1G010800, Seita.2G374800, Seita.6G009900, Seita.2G358100, Seita.7G174700, Seita.2G046500,
Seita.7G106400, Seita.4G136500, Seita.2G409900, Seita.8G122200, Seita.5G403000, Seita.2G007700, Seita.7G093200, Seita.1G225800, Seita.6G186500, Seita.8G020000, Seita.3G328600, Seita.9G219300, Seita.5G361000, Seita.3G192200, Seita.2G153200, Seita.3G371100, Seita.1G040000, Seita.6G027200, Seita.9G384500, Seita.9G513600, Seita.1G350700, Seita.6G020200, Seita.2G407400, Seita.2G341900, Seita.4G191000,
Seita.7G329100, Seita.9G137300, Seita.9G295700, Seita.5G219600, Seita.4G235100, Seita.4G085300, Seita.8G129100, Seita.5G413600, Seita.9G105000, Seita.5G082900, Seita.9G400100, Seita.9G297300, Seita.3G328200, Seita.7G027900, Seita.5G117800, Seita.8G059300, Seita.9G359700, Seita.3G099000, Seita.9G238200, Seita.5G435600, Seita.3G087000, Seita.4G098900, Seita.9G027600, Seita.3G128100, Seita.2G361100,
Seita.5G214500, Seita.5G067600, Seita.9G080500, Seita.6G209800, Seita.3G317000, Seita.3G187200, Seita.9G047200, Seita.2G258600, Seita.6G132500, Seita.8G206400, Seita.2G201500, Seita.2G094300, Seita.5G296000, Seita.5G167500, Seita.2G084600, Seita.6G123800, Seita.6G123000, Seita.9G517300, Seita.1G294700, Seita.2G170300, Seita.5G059000, Seita.1G086700, Seita.9G342400, Seita.1G153300, Seita.7G104300,
Seita.9G259200, Seita.4G046300, Seita.2G101200, Seita.J002200, Seita.8G101500, Seita.9G022400, Seita.8G208300, Seita.5G003900, Seita.3G212200, Seita.1G301100, Seita.4G074200, Seita.7G312000, Seita.2G011600, Seita.3G169600, Seita.6G092000, Seita.4G160100, Seita.7G135400, Seita.2G094700, Seita.3G310500, Seita.7G171000, Seita.3G338600, Seita.1G180100, Seita.4G259800, Seita.9G392900, Seita.1G007600,
Seita.1G221900, Seita.7G019000, Seita.9G061300, Seita.5G154100, Seita.4G013000, Seita.7G309600, Seita.1G221400, Seita.9G002200, Seita.2G378500, Seita.6G217400, Seita.7G115200, Seita.4G208600, Seita.1G212700, Seita.1G336400, Seita.1G359000, Seita.9G033300, Seita.5G267100, Seita.9G033500, Seita.1G113700, Seita.5G352900, Seita.5G290700, Seita.3G304100, Seita.1G001600, Seita.2G042000, Seita.3G151900,
Seita.6G001700, Seita.3G152000, Seita.6G176000, Seita.1G347000, Seita.5G360500, Seita.6G147000, Seita.6G206900, Seita.7G071200, Seita.7G203000, Seita.1G013600, Seita.9G172000, Seita.6G171800, Seita.5G272700, Seita.6G222400, Seita.5G096700, Seita.5G104700, Seita.2G281600, Seita.8G062700, Seita.9G469900, Seita.8G225000, Seita.9G154100, Seita.2G391800, Seita.4G215100, Seita.4G079700, Seita.5G392500,
Seita.6G221700, Seita.6G135200, Seita.5G409100, Seita.5G418000, Seita.1G216400, Seita.9G322000, Seita.4G139300, Seita.4G235600, Seita.1G268900, Seita.2G277800, Seita.9G157400, Seita.7G177600, Seita.1G174500, Seita.4G171400, Seita.2G411900, Seita.7G163000, Seita.9G480200, Seita.3G128300, Seita.2G403200, Seita.8G148000, Seita.5G229300, Seita.3G219800, Seita.4G103300, Seita.8G058100, Seita.9G034400,
Seita.5G201900, Seita.1G159000, Seita.4G254700, Seita.1G194400, Seita.2G064300, Seita.9G085300, Seita.9G100700, Seita.9G240200, Seita.6G010000, Seita.1G080600, Seita.1G174000, Seita.4G257900, Seita.6G135800, Seita.3G226100, Seita.2G060900, Seita.8G026800, Seita.7G138700, Seita.6G236700, Seita.3G151000, Seita.9G574600, Seita.5G129300, Seita.3G264100, Seita.9G281100, Seita.5G217600, Seita.9G197400,
Seita.6G168600, Seita.7G093800, Seita.9G032700, Seita.6G137800, Seita.2G161900, Seita.9G404400, Seita.2G266200, Seita.3G071600, Seita.7G254100, Seita.9G528100, Seita.3G226800, Seita.2G385800, Seita.9G457800, Seita.8G135000, Seita.7G011200, Seita.4G012800, Seita.9G033800, Seita.1G153000, Seita.2G425600, Seita.1G296800, Seita.8G216500, Seita.1G023800, Seita.6G223300, Seita.9G451900, Seita.9G363800,
Seita.7G225600, Seita.5G009100, Seita.2G102700, Seita.3G030100, Seita.9G169600, Seita.1G239700, Seita.9G093300, Seita.2G404600, Seita.5G149200, Seita.5G207300, Seita.9G128100, Seita.9G029800, Seita.9G198600, Seita.7G096200, Seita.5G324700, Seita.6G185000, Seita.9G042300, Seita.7G158000, Seita.2G088200, Seita.9G031900, Seita.1G342000, Seita.4G267800, Seita.7G075800, Seita.2G156600, Seita.3G358800,
Seita.6G082300, Seita.1G305700, Seita.1G043600, Seita.J025300, Seita.1G168500, Seita.4G094300, Seita.9G094100, Seita.8G132100, Seita.5G469700, Seita.1G042100, Seita.5G302400, Seita.5G291900, Seita.1G003500, Seita.5G450500, Seita.5G295700, Seita.9G104600, Seita.5G026600, Seita.5G040500, Seita.9G440400, Seita.2G397700, Seita.8G246200, Seita.2G408200, Seita.7G285800, Seita.4G114300, Seita.9G092100,
Seita.7G239200, Seita.8G163300, Seita.9G216000, Seita.5G068500, Seita.6G039400, Seita.2G360600, Seita.3G259700, Seita.1G050500, Seita.7G291800, Seita.2G371100, Seita.5G024200, Seita.7G092300, Seita.5G127800, Seita.9G100600, Seita.1G187500, Seita.4G070000, Seita.1G122000, Seita.9G367500, Seita.9G331600, Seita.7G056700, Seita.8G003500, Seita.4G206000, Seita.1G061000, Seita.6G046700, Seita.4G095500,
Seita.4G249000, Seita.5G160300, Seita.3G169700, Seita.5G220100, Seita.3G239600, Seita.9G033700, Seita.5G197400, Seita.7G019800, Seita.6G128100, Seita.3G298000, Seita.9G465400, Seita.7G271800, Seita.1G366700, Seita.3G268800, Seita.5G064400, Seita.7G011700, Seita.5G251200, Seita.1G055400, Seita.6G112000, Seita.5G212000, Seita.5G312200, Seita.1G009300, Seita.6G026300, Seita.2G102500, Seita.2G436100,
Seita.2G167800, Seita.1G348300, Seita.7G144000, Seita.8G001800, Seita.2G279200, Seita.5G245900, Seita.1G379300, Seita.6G020500, Seita.7G001600, Seita.7G116100, Seita.3G027000, Seita.3G275800, Seita.1G289800, Seita.1G368900, Seita.9G568100, Seita.2G306500, Seita.9G123800, Seita.4G173800, Seita.9G244600, Seita.2G114800, Seita.3G019100, Seita.5G256900, Seita.2G172300, Seita.4G110900, Seita.5G020000,
Seita.9G534400, Seita.1G066900, Seita.2G067100, Seita.2G264100, Seita.9G174800, Seita.2G381300, Seita.1G035300, Seita.1G355600, Seita.2G330100, Seita.9G060000, Seita.3G091200, Seita.9G117500, Seita.7G312800, Seita.5G253400, Seita.5G300000, Seita.1G142200, Seita.2G010400, Seita.2G073200, Seita.5G426700, Seita.7G182400, Seita.6G235100, Seita.8G157200, Seita.9G309500, Seita.4G204500, Seita.2G328900,
Seita.3G031900, Seita.1G354400, Seita.9G380400, Seita.9G048600, Seita.9G348200, Seita.1G094900, Seita.2G035300, Seita.2G173300, Seita.3G123900, Seita.2G264600, Seita.7G299100, Seita.2G104500, Seita.5G394100, Seita.8G157400, Seita.5G250200, Seita.4G181200, Seita.2G015500, Seita.5G008100, Seita.5G130600, Seita.1G123300, Seita.7G232500, Seita.3G372900, Seita.3G200100, Seita.5G344400, Seita.5G043100,
Seita.9G490600, Seita.9G155900, Seita.J029200, Seita.4G177700, Seita.4G148300, Seita.6G178800, Seita.5G269500, Seita.8G224400, Seita.5G196200, Seita.1G271200, Seita.2G346200, Seita.6G103000, Seita.2G329100, Seita.9G282000, Seita.2G042900, Seita.2G321200, Seita.8G143200, Seita.2G064800, Seita.9G550300, Seita.7G169100, Seita.4G208700, Seita.9G143700, Seita.5G139300, Seita.5G139200, Seita.1G072800,
Seita.9G322500, Seita.3G371400, Seita.3G088100, Seita.5G418500, Seita.5G443600, Seita.9G326800, Seita.5G100800, Seita.4G000500, Seita.9G531300, Seita.1G289300, Seita.1G046300, Seita.2G159900, Seita.8G246600, Seita.9G151900, Seita.9G304500, Seita.7G165900, Seita.7G008700, Seita.6G048300, Seita.4G242800, Seita.3G023800, Seita.3G362600, Seita.7G101800, Seita.2G112700, Seita.1G295400, Seita.4G256200,
Seita.2G079700, Seita.7G031000, Seita.3G009400, Seita.6G023200, Seita.2G181000, Seita.5G011500, Seita.2G001000, Seita.7G019700, Seita.4G022800, Seita.3G059100, Seita.9G075300, Seita.6G252900, Seita.5G240100, Seita.9G371500, Seita.9G211300, Seita.4G134200, Seita.4G244700, Seita.6G218300, Seita.4G039100, Seita.4G103700, Seita.5G100700, Seita.5G443500, Seita.7G157700, Seita.9G160400, Seita.2G122500,
Seita.3G202200, Seita.2G054100, Seita.1G357500, Seita.4G188600, Seita.5G186000, Seita.5G207100, Seita.1G371400, Seita.1G144100, Seita.9G555000, Seita.5G014600, Seita.9G555100, Seita.9G557800, Seita.9G036100, Seita.8G082100, Seita.3G370400, Seita.1G193000, Seita.2G069200, Seita.9G224800, Seita.9G385000, Seita.7G146900, Seita.6G161400, Seita.4G022400, Seita.2G082900, Seita.9G353000, Seita.9G536100,
Seita.2G326600, Seita.4G065100, Seita.7G129800, Seita.2G255700, Seita.1G083600, Seita.6G066600, Seita.1G115400, Seita.6G148500, Seita.9G161400, Seita.7G210700, Seita.2G093600, Seita.1G129400, Seita.7G225100, Seita.1G117900, Seita.5G161300, Seita.4G094800, Seita.6G109000, Seita.1G041900, Seita.3G085600, Seita.9G160100, Seita.2G274600, Seita.7G046300, Seita.1G020700, Seita.5G116900, Seita.3G327300,
Seita.9G009800, Seita.5G005600, Seita.1G105700, Seita.6G139800, Seita.5G343400, Seita.8G245700, Seita.4G062700, Seita.6G020600, Seita.5G415900, Seita.5G331300, Seita.2G389300, Seita.3G114800, Seita.2G423800, Seita.7G275800, Seita.4G082500, Seita.3G027200, Seita.5G405500, Seita.9G485800, Seita.2G265700, Seita.9G209000, Seita.1G204400, Seita.3G352100, Seita.5G170400, Seita.7G172300, Seita.2G390600,
Seita.2G174400, Seita.5G414900, Seita.3G304800, Seita.8G200600, Seita.1G192700, Seita.1G363300, Seita.7G028600, Seita.3G307500, Seita.8G065700, Seita.5G439800, Seita.1G161300, Seita.5G100100, Seita.7G132200, Seita.5G016900, Seita.2G412900, Seita.5G403700, Seita.3G100900, Seita.3G133800, Seita.5G047100, Seita.3G381400, Seita.8G129600, Seita.4G053000, Seita.4G282800, Seita.1G142400, Seita.9G357300,
Seita.5G257900, Seita.7G288800, Seita.3G238400, Seita.7G121100, Seita.7G305400, Seita.6G012300, Seita.7G006700, Seita.5G146400, Seita.5G182400, Seita.9G016000, Seita.9G248500, Seita.7G224900, Seita.4G272800, Seita.2G406900, Seita.6G188800, Seita.3G312600, Seita.9G567900, Seita.9G400000, Seita.9G484500, Seita.6G195500, Seita.6G107300, Seita.3G303800, Seita.6G203000, Seita.9G238600, Seita.9G091500,
Seita.8G173100, Seita.3G044300, Seita.2G259300, Seita.9G096200, Seita.5G048400, Seita.4G133700, Seita.4G259200, Seita.2G395100, Seita.9G562300, Seita.9G502600, Seita.4G273100, Seita.8G250100, Seita.7G319700, Seita.9G489200, Seita.3G122600, Seita.2G421600, Seita.2G054600, Seita.3G378600, Seita.2G369800, Seita.9G152100, Seita.3G042100, Seita.4G163400, Seita.4G095400, Seita.3G288800, Seita.6G179100,
Seita.3G065800, Seita.3G213300, Seita.9G315300, Seita.9G151700, Seita.2G438100, Seita.6G212500, Seita.7G254200, Seita.1G261200, Seita.2G332200, Seita.6G092600, Seita.8G144100, Seita.9G319100, Seita.9G292400, Seita.2G218500, Seita.9G210100, Seita.9G174100, Seita.4G026800, Seita.2G044100, Seita.4G178900, Seita.8G110500, Seita.5G057300, Seita.6G033300, Seita.7G232300, Seita.9G379500, Seita.3G334200,
Seita.5G214700, Seita.4G241100, Seita.3G399600, Seita.2G163100, Seita.1G257700, Seita.5G057800, Seita.9G397600, Seita.6G150000, Seita.6G011900, Seita.2G429400, Seita.3G277300, Seita.5G186300, Seita.5G471200, Seita.5G443800, Seita.3G042800, Seita.3G317200, Seita.3G327200, Seita.3G408300, Seita.1G149500, Seita.3G383600, Seita.3G147000, Seita.9G009600, Seita.2G390000, Seita.9G108800, Seita.4G229800,
Seita.8G227500, Seita.8G080700, Seita.5G413200, Seita.7G274600, Seita.4G055200, Seita.1G058800, Seita.9G031200, Seita.1G363400, Seita.9G203800, Seita.4G172000, Seita.8G182700, Seita.9G058200, Seita.9G010300, Seita.2G215400, Seita.3G089700, Seita.6G055000, Seita.9G130500, Seita.4G278500, Seita.3G300300, Seita.1G119900, Seita.3G398200, Seita.7G080900, Seita.3G161600, Seita.2G069600, Seita.2G047200,
Seita.6G225900, Seita.5G150800, Seita.2G356500, Seita.5G368300, Seita.7G325300, Seita.9G054900, Seita.9G230700, Seita.6G050000, Seita.9G568000, Seita.2G403400, Seita.9G557200, Seita.1G187900, Seita.2G056100, Seita.7G329200, Seita.9G253400, Seita.7G277600, Seita.6G137000, Seita.1G102500, Seita.1G269200, Seita.4G039600, Seita.2G058700, Seita.3G062200, Seita.8G164300, Seita.3G335500, Seita.2G031500,
Seita.8G190300, Seita.5G010500, Seita.5G362400, Seita.9G292200, Seita.4G155200, Seita.7G326500, Seita.7G242600, Seita.7G018800, Seita.5G044700, Seita.2G217700, Seita.4G131900, Seita.6G217900, Seita.2G091900, Seita.8G164400, Seita.5G246400, Seita.2G114200, Seita.6G015900, Seita.7G039900, Seita.6G146900, Seita.9G200500, Seita.6G026000, Seita.8G250000, Seita.3G318300, Seita.6G218400, Seita.6G228100,
Seita.9G319700, Seita.8G196500, Seita.3G399700, Seita.3G067600, Seita.1G321800, Seita.2G104100, Seita.5G126600, Seita.5G301600, Seita.2G426300, Seita.3G209200, Seita.1G142600, Seita.4G015200, Seita.3G387000, Seita.3G182100, Seita.9G220400, Seita.5G000800, Seita.9G071000, Seita.5G416400, Seita.9G366200, Seita.6G005300, Seita.1G324400, Seita.4G046600, Seita.5G466800, Seita.9G036700, Seita.4G206200,
Seita.8G124100, Seita.9G162700, Seita.3G382900, Seita.9G410100, Seita.1G246300, Seita.9G303500, Seita.4G269500, Seita.8G120000, Seita.3G377600, Seita.3G384400, Seita.9G572800, Seita.1G290800, Seita.J031600, Seita.2G039400, Seita.2G039200, Seita.9G061800, Seita.2G352900, Seita.7G109100, Seita.9G508500, Seita.7G132000, Seita.4G002900, Seita.7G249100, Seita.4G212600, Seita.8G145600, Seita.3G245200,
Seita.7G319300, Seita.3G109800, Seita.1G169400, Seita.1G163700, Seita.5G429500, Seita.1G225300, Seita.5G100000, Seita.2G249400, Seita.2G027800, Seita.4G275600, Seita.7G043500, Seita.4G181700, Seita.5G236500, Seita.9G484000, Seita.1G029300, Seita.8G040300, Seita.9G489800, Seita.4G117100, Seita.2G443100, Seita.1G096300, Seita.9G009300, Seita.8G146500, Seita.4G243200, Seita.1G226300, Seita.2G413000,
Seita.1G118900, Seita.5G350700, Seita.9G338000, Seita.1G159100, Seita.9G191100, Seita.1G375500, Seita.3G170500, Seita.1G359200, Seita.9G059700, Seita.5G412200, Seita.2G021500, Seita.3G336700, Seita.9G407800, Seita.5G248100, Seita.1G082000, Seita.J028100, Seita.2G238300, Seita.9G282600, Seita.7G161800, Seita.8G159000, Seita.8G239600, Seita.4G082700, Seita.9G153200, Seita.3G193500, Seita.9G321800,
Seita.7G281300, Seita.9G008700, Seita.1G254200, Seita.9G383600, Seita.1G203000, Seita.9G175600, Seita.1G077500, Seita.7G315400, Seita.5G222000, Seita.9G048900, Seita.6G026500, Seita.3G344700, Seita.1G134900, Seita.7G057800, Seita.3G086200, Seita.3G028700, Seita.9G161100, Seita.6G146300, Seita.4G166500, Seita.7G013900, Seita.1G069100, Seita.7G191400, Seita.5G217500, Seita.6G249000, Seita.2G085000,
Seita.5G129000, Seita.2G009200, Seita.4G029100, Seita.1G350200, Seita.2G316100, Seita.1G377700, Seita.9G005100, Seita.3G093200, Seita.3G385500, Seita.7G246900, Seita.9G366000, Seita.4G094500, Seita.2G418600, Seita.2G363600, Seita.7G017200, Seita.9G196100, Seita.9G311700, Seita.4G257500, Seita.8G021300, Seita.5G189000, Seita.1G244400, Seita.9G018000, Seita.8G006100, Seita.9G401100, Seita.3G125500,
Seita.6G230200, Seita.5G073400, Seita.2G400300, Seita.2G412400, Seita.4G290100, Seita.7G058700, Seita.9G357000, Seita.4G274500, Seita.9G390500, Seita.2G138100, Seita.9G386200, Seita.1G200900, Seita.4G040000, Seita.1G038100, Seita.9G460300, Seita.3G280400, Seita.6G148200, Seita.2G134900, Seita.5G079000, Seita.2G247000, Seita.9G149900, Seita.4G064100, Seita.8G000800, Seita.8G208000, Seita.3G221400,
Seita.1G116700, Seita.7G094100, Seita.8G121900, Seita.5G128800, Seita.8G172000, Seita.3G343900, Seita.6G008500, Seita.9G382900, Seita.7G001300, Seita.3G394700, Seita.1G171200, Seita.3G242400, Seita.9G122400, Seita.2G278900, Seita.5G464600, Seita.4G265600, Seita.6G245100, Seita.7G120400, Seita.1G010500, Seita.6G044700, Seita.2G301200, Seita.5G383700, Seita.9G183100, Seita.9G003500, Seita.1G220900,
Seita.9G391800, Seita.4G163100, Seita.1G207700, Seita.1G033500, Seita.3G027800, Seita.5G149800, Seita.1G152300, Seita.6G015100, Seita.5G221100, Seita.2G390700, Seita.3G095800, Seita.5G412300, Seita.3G397000, Seita.1G371500, Seita.2G423500, Seita.5G312600, Seita.8G233800, Seita.2G362100, Seita.9G022900, Seita.1G103500, Seita.7G311700, Seita.1G291900, Seita.4G259400, Seita.2G109900, Seita.3G309600,
Seita.2G127500, Seita.3G077000, Seita.1G141400, Seita.9G398600, Seita.6G164700, Seita.1G281000, Seita.8G206700, Seita.9G052900, Seita.2G350400, Seita.4G271400, Seita.8G095200, Seita.3G074700, Seita.5G188400, Seita.7G055900, Seita.8G121200, Seita.8G245800, Seita.6G111100, Seita.9G088800, Seita.7G186400, Seita.9G272800, Seita.2G139000, Seita.3G257500, Seita.9G145700, Seita.7G242200, Seita.1G292800,
Seita.9G308900, Seita.1G302800, Seita.5G427500, Seita.2G010200, Seita.1G010300, Seita.4G053700, Seita.3G378100, Seita.6G054600, Seita.2G151200, Seita.2G113000, Seita.4G201600, Seita.2G263500, Seita.3G079000, Seita.2G110200, Seita.2G022400, Seita.5G290400, Seita.8G252200, Seita.7G209200, Seita.6G031400, Seita.9G444100, Seita.7G065400, Seita.9G164300, Seita.9G288600, Seita.8G210500, Seita.8G142700

Regulon: Seita.2G427300 targets
